Regulon: Bradi2g21067 targets
Species: Brachypodium distachyon
Database: PlantRegMap
Method: promoter motif matches that lie in conserved elements or pass the FunTFBS conservation filter

Targets with a functional binding site (FunTFBS) (288):
Bradi1g00322, Bradi1g00580, Bradi1g01570, Bradi1g01890, Bradi1g03450, Bradi1g03800, Bradi1g05983, Bradi1g06160, Bradi1g06241, Bradi1g07306, Bradi1g07950, Bradi1g09814, Bradi1g10300, Bradi1g10525, Bradi1g11890, Bradi1g13223, Bradi1g13350, Bradi1g14425, Bradi1g16680, Bradi1g16880, Bradi1g18600, Bradi1g18793, Bradi1g19190, Bradi1g20660, Bradi1g21030,
Bradi1g21190, Bradi1g21337, Bradi1g21720, Bradi1g27450, Bradi1g29464, Bradi1g30210, Bradi1g30600, Bradi1g31430, Bradi1g31440, Bradi1g31470, Bradi1g32100, Bradi1g32410, Bradi1g34170, Bradi1g34846, Bradi1g35173, Bradi1g35350, Bradi1g36290, Bradi1g37150, Bradi1g38330, Bradi1g38420, Bradi1g45551, Bradi1g45695, Bradi1g45812, Bradi1g47880, Bradi1g48910,
Bradi1g49045, Bradi1g49890, Bradi1g49900, Bradi1g50320, Bradi1g51584, Bradi1g51586, Bradi1g51650, Bradi1g52180, Bradi1g52230, Bradi1g54465, Bradi1g54955, Bradi1g55420, Bradi1g56725, Bradi1g57520, Bradi1g58102, Bradi1g58694, Bradi1g60045, Bradi1g60941, Bradi1g61670, Bradi1g63880, Bradi1g65432, Bradi1g69725, Bradi1g69800, Bradi1g69824, Bradi1g69927,
Bradi1g70500, Bradi1g71070, Bradi1g71200, Bradi1g72286, Bradi1g72750, Bradi1g73960, Bradi1g74250, Bradi1g74877, Bradi1g76030, Bradi1g77770, Bradi1g78170, Bradi1g78180, Bradi2g00320, Bradi2g00560, Bradi2g00627, Bradi2g00640, Bradi2g01238, Bradi2g01248, Bradi2g01550, Bradi2g03070, Bradi2g03680, Bradi2g04117, Bradi2g05320, Bradi2g09007, Bradi2g09085,
Bradi2g10270, Bradi2g10840, Bradi2g14840, Bradi2g16130, Bradi2g16140, Bradi2g18860, Bradi2g19211, Bradi2g19572, Bradi2g22295, Bradi2g22535, Bradi2g24860, Bradi2g27840, Bradi2g33995, Bradi2g34102, Bradi2g34156, Bradi2g34829, Bradi2g35570, Bradi2g35760, Bradi2g35807, Bradi2g36760, Bradi2g36772, Bradi2g38906, Bradi2g40090, Bradi2g40953, Bradi2g41140,
Bradi2g41580, Bradi2g43362, Bradi2g44700, Bradi2g45400, Bradi2g46250, Bradi2g47575, Bradi2g48500, Bradi2g50860, Bradi2g51230, Bradi2g51340, Bradi2g52720, Bradi2g54520, Bradi2g55140, Bradi2g57470, Bradi2g58390, Bradi2g58465, Bradi2g58570, Bradi2g58742, Bradi2g60350, Bradi2g61717, Bradi2g61835, Bradi3g00407, Bradi3g00500, Bradi3g00640, Bradi3g01190,
Bradi3g01201, Bradi3g01577, Bradi3g01980, Bradi3g02361, Bradi3g02997, Bradi3g03490, Bradi3g03544, Bradi3g03578, Bradi3g04223, Bradi3g05600, Bradi3g05640, Bradi3g07170, Bradi3g07282, Bradi3g07490, Bradi3g08010, Bradi3g08850, Bradi3g11800, Bradi3g12860, Bradi3g14412, Bradi3g16758, Bradi3g17390, Bradi3g17400, Bradi3g17960, Bradi3g18232, Bradi3g18440,
Bradi3g18640, Bradi3g18762, Bradi3g19520, Bradi3g19960, Bradi3g21310, Bradi3g22694, Bradi3g24710, Bradi3g26377, Bradi3g27537, Bradi3g28120, Bradi3g29181, Bradi3g29700, Bradi3g30265, Bradi3g33920, Bradi3g36437, Bradi3g37171, Bradi3g37537, Bradi3g37745, Bradi3g40070, Bradi3g41834, Bradi3g42120, Bradi3g42933, Bradi3g43475, Bradi3g45910, Bradi3g46830,
Bradi3g50457, Bradi3g54259, Bradi3g54491, Bradi3g55160, Bradi3g59790, Bradi3g59795, Bradi3g59800, Bradi3g59992, Bradi3g60190, Bradi3g60640, Bradi3g60850, Bradi3g60920, Bradi4g01280, Bradi4g02324, Bradi4g02798, Bradi4g03172, Bradi4g04650, Bradi4g05220, Bradi4g05792, Bradi4g05830, Bradi4g05882, Bradi4g08235, Bradi4g09291, Bradi4g09850, Bradi4g09860,
Bradi4g09940, Bradi4g10310, Bradi4g10932, Bradi4g10987, Bradi4g11380, Bradi4g11833, Bradi4g12610, Bradi4g21601, Bradi4g23834, Bradi4g24001, Bradi4g24378, Bradi4g25970, Bradi4g27454, Bradi4g28850, Bradi4g30096, Bradi4g32751, Bradi4g33260, Bradi4g33286, Bradi4g33878, Bradi4g34450, Bradi4g35350, Bradi4g35920, Bradi4g35950, Bradi4g37950, Bradi4g37960,
Bradi4g38720, Bradi4g38860, Bradi4g39680, Bradi4g41070, Bradi4g41890, Bradi4g42680, Bradi4g43980, Bradi4g44145, Bradi4g44720, Bradi4g44730, Bradi4g44820, Bradi5g01257, Bradi5g01863, Bradi5g01970, Bradi5g03244, Bradi5g03267, Bradi5g03643, Bradi5g03644, Bradi5g03646, Bradi5g06636, Bradi5g07357, Bradi5g08220, Bradi5g10690, Bradi5g10700, Bradi5g14060,
Bradi5g14070, Bradi5g20330, Bradi5g21300, Bradi5g21475, Bradi5g21620, Bradi5g23210, Bradi5g23330, Bradi5g24775, Bradi5g24980, Bradi5g25560, Bradi5g25773, Bradi5g26812, Bradi5g27100

Targets with a motif in a conserved element (1208):
Bradi1g09431, Bradi3g30660, Bradi5g16625, Bradi2g35110, Bradi1g56651, Bradi5g25070, Bradi2g22000, Bradi2g02730, Bradi4g25165, Bradi1g77470, Bradi1g63050, Bradi4g32870, Bradi1g65680, Bradi2g17360, Bradi5g13800, Bradi5g02930, Bradi1g71611, Bradi1g77940, Bradi3g55330, Bradi5g02300, Bradi4g36580, Bradi2g61570, Bradi2g36526, Bradi1g24796, Bradi4g35400,
Bradi4g03863, Bradi2g42613, Bradi2g34580, Bradi3g06860, Bradi1g37140, Bradi1g27460, Bradi1g67190, Bradi2g56960, Bradi4g28874, Bradi3g34510, Bradi1g78690, Bradi5g15692, Bradi1g33940, Bradi1g09455, Bradi1g54663, Bradi2g17591, Bradi3g45900, Bradi1g09970, Bradi3g33490, Bradi3g57657, Bradi2g13310, Bradi1g63010, Bradi3g29070, Bradi4g41527, Bradi1g46410,
Bradi2g49361, Bradi4g00497, Bradi1g67590, Bradi2g46093, Bradi4g42790, Bradi1g61740, Bradi4g05310, Bradi1g45361, Bradi4g14584, Bradi2g60800, Bradi1g73748, Bradi3g04480, Bradi1g50020, Bradi1g24406, Bradi3g42390, Bradi1g00750, Bradi4g37550, Bradi1g59560, Bradi2g26024, Bradi4g33830, Bradi4g30030, Bradi2g53411, Bradi1g21018, Bradi4g35110, Bradi1g41930,
Bradi1g75960, Bradi4g01800, Bradi1g00678, Bradi3g53030, Bradi3g40395, Bradi5g22321, Bradi1g38210, Bradi4g29075, Bradi2g48355, Bradi1g61380, Bradi4g10686, Bradi1g65990, Bradi2g62110, Bradi1g61960, Bradi2g23207, Bradi2g37547, Bradi1g76130, Bradi2g49520, Bradi2g58480, Bradi3g09200, Bradi2g48030, Bradi1g18607, Bradi1g10680, Bradi1g43010, Bradi1g02273,
Bradi2g35401, Bradi1g34150, Bradi2g01840, Bradi1g56930, Bradi1g04550, Bradi1g57152, Bradi2g08120, Bradi1g11770, Bradi5g10630, Bradi1g11700, Bradi1g65983, Bradi3g55805, Bradi3g43615, Bradi2g36460, Bradi2g10420, Bradi1g20140, Bradi2g62270, Bradi3g33377, Bradi4g43920, Bradi1g22020, Bradi2g17918, Bradi1g00210, Bradi1g01021, Bradi1g54290, Bradi4g03114,
Bradi4g38200, Bradi3g56870, Bradi1g20715, Bradi3g53450, Bradi2g14330, Bradi1g58390, Bradi1g18710, Bradi2g50680, Bradi1g11525, Bradi3g02232, Bradi3g03680, Bradi1g49580, Bradi2g02950, Bradi5g13410, Bradi4g28425, Bradi2g14170, Bradi2g38755, Bradi3g05767, Bradi1g30580, Bradi1g20570, Bradi2g03051, Bradi1g74700, Bradi4g43517, Bradi2g52250, Bradi2g18330,
Bradi1g78440, Bradi1g61525, Bradi1g54090, Bradi3g30090, Bradi2g43780, Bradi3g43192, Bradi1g47945, Bradi1g11180, Bradi1g61520, Bradi1g71850, Bradi2g24410, Bradi2g36930, Bradi2g21780, Bradi3g40382, Bradi3g60710, Bradi4g13740, Bradi2g06540, Bradi2g24670, Bradi1g13460, Bradi3g09000, Bradi1g50567, Bradi3g60628, Bradi1g48110, Bradi3g55520, Bradi2g12380,
Bradi5g17290, Bradi3g42720, Bradi2g16050, Bradi2g15830, Bradi2g50840, Bradi2g16920, Bradi5g10390, Bradi2g04000, Bradi1g58370, Bradi5g21080, Bradi3g15570, Bradi2g23230, Bradi1g34507, Bradi2g62418, Bradi3g13580, Bradi2g26900, Bradi2g04370, Bradi1g01047, Bradi2g38737, Bradi4g44770, Bradi3g41590, Bradi2g46395, Bradi1g07860, Bradi1g53567, Bradi3g27660,
Bradi3g50397, Bradi2g61065, Bradi2g08840, Bradi2g26455, Bradi2g44260, Bradi3g28220, Bradi2g05705, Bradi2g60143, Bradi2g60810, Bradi2g04292, Bradi2g07100, Bradi1g04760, Bradi2g48650, Bradi2g57952, Bradi1g73744, Bradi3g02487, Bradi4g06970, Bradi2g12115, Bradi2g55710, Bradi3g48960, Bradi3g38200, Bradi1g24630, Bradi3g60720, Bradi2g38948, Bradi1g46840,
Bradi2g52370, Bradi2g41495, Bradi1g18440, Bradi3g33350, Bradi4g20210, Bradi1g36270, Bradi3g39870, Bradi4g37500, Bradi5g10170, Bradi1g07850, Bradi1g02597, Bradi3g18061, Bradi2g00280, Bradi2g57160, Bradi1g23960, Bradi3g38831, Bradi1g52470, Bradi1g07210, Bradi4g04315, Bradi1g49670, Bradi2g51450, Bradi4g14881, Bradi2g50130, Bradi5g20900, Bradi1g02740,
Bradi2g26115, Bradi3g20850, Bradi3g36228, Bradi2g58241, Bradi2g07470, Bradi4g01620, Bradi3g03130, Bradi2g08895, Bradi3g40350, Bradi2g16223, Bradi1g17460, Bradi1g21710, Bradi1g65930, Bradi4g00780, Bradi3g47027, Bradi2g38040, Bradi3g42600, Bradi1g01600, Bradi1g07080, Bradi1g77887, Bradi4g05690, Bradi1g14127, Bradi2g52030, Bradi1g77435, Bradi2g61480,
Bradi3g55080, Bradi3g54880, Bradi2g24360, Bradi2g37420, Bradi2g05390, Bradi3g33470, Bradi2g57010, Bradi1g24940, Bradi3g00420, Bradi3g38870, Bradi3g03080, Bradi2g17192, Bradi1g19950, Bradi2g48670, Bradi4g04290, Bradi1g45290, Bradi3g59750, Bradi3g46210, Bradi3g27625, Bradi2g07290, Bradi2g25180, Bradi4g45254, Bradi4g31490, Bradi2g45470, Bradi2g10400,
Bradi5g02957, Bradi4g36507, Bradi2g45590, Bradi2g05720, Bradi1g21630, Bradi4g34637, Bradi3g14270, Bradi2g46840, Bradi2g56470, Bradi3g57590, Bradi4g38210, Bradi2g21060, Bradi5g09430, Bradi2g09145, Bradi2g47730, Bradi2g18650, Bradi1g31460, Bradi3g59870, Bradi1g17755, Bradi3g13110, Bradi2g40600, Bradi2g61970, Bradi2g18431, Bradi2g52026, Bradi4g35740,
Bradi2g08570, Bradi1g42030, Bradi2g02100, Bradi4g41900, Bradi1g17970, Bradi3g46980, Bradi1g64940, Bradi2g03617, Bradi1g25420, Bradi1g67467, Bradi1g34625, Bradi2g18020, Bradi2g53530, Bradi3g46130, Bradi1g25790, Bradi2g50136, Bradi3g49197, Bradi1g46080, Bradi2g53377, Bradi1g35045, Bradi1g72330, Bradi2g26560, Bradi2g48960, Bradi3g30210, Bradi1g54940,
Bradi4g30897, Bradi2g36557, Bradi2g16780, Bradi3g41860, Bradi1g45565, Bradi2g02770, Bradi2g46890, Bradi1g13020, Bradi1g65880, Bradi3g13615, Bradi3g02240, Bradi2g45437, Bradi4g11850, Bradi2g46720, Bradi3g52862, Bradi2g14927, Bradi2g53210, Bradi2g21980, Bradi4g31508, Bradi3g04015, Bradi4g44826, Bradi3g57040, Bradi1g37510, Bradi1g50040, Bradi3g08280,
Bradi5g02340, Bradi2g60926, Bradi2g34159, Bradi2g52920, Bradi4g06376, Bradi1g53347, Bradi3g21050, Bradi1g37736, Bradi2g16396, Bradi2g35120, Bradi5g16360, Bradi2g16680, Bradi4g13375, Bradi2g30470, Bradi1g58896, Bradi4g06017, Bradi4g08400, Bradi4g01075, Bradi2g06250, Bradi1g01970, Bradi1g36960, Bradi3g03886, Bradi1g45980, Bradi2g36120, Bradi2g62391,
Bradi2g46937, Bradi2g56290, Bradi2g55910, Bradi1g67670, Bradi1g28273, Bradi1g53920, Bradi1g14200, Bradi2g07437, Bradi4g06960, Bradi1g52580, Bradi1g07090, Bradi5g16250, Bradi1g65925, Bradi3g29940, Bradi1g34760, Bradi5g27053, Bradi2g01258, Bradi1g67410, Bradi4g07534, Bradi5g16530, Bradi1g47970, Bradi1g77505, Bradi1g37623, Bradi2g59460, Bradi1g15780,
Bradi4g02430, Bradi3g36577, Bradi1g19870, Bradi2g00270, Bradi5g24820, Bradi2g56990, Bradi2g14270, Bradi1g22510, Bradi1g21907, Bradi2g11750, Bradi2g61205, Bradi3g13090, Bradi2g51320, Bradi1g27820, Bradi2g37100, Bradi2g18232, Bradi3g48870, Bradi4g30017, Bradi2g05190, Bradi4g08070, Bradi2g16190, Bradi2g07116, Bradi2g00310, Bradi2g19500, Bradi1g23630,
Bradi5g26310, Bradi4g38270, Bradi1g07230, Bradi1g77690, Bradi1g55400, Bradi2g41915, Bradi1g48605, Bradi2g47690, Bradi1g19370, Bradi4g42330, Bradi2g16320, Bradi3g11370, Bradi3g07965, Bradi2g07263, Bradi1g22525, Bradi3g14165, Bradi3g14190, Bradi2g08490, Bradi2g38938, Bradi3g12720, Bradi2g16970, Bradi4g34656, Bradi4g32230, Bradi1g02730, Bradi5g03860,
Bradi2g08690, Bradi1g57180, Bradi3g42869, Bradi2g53870, Bradi1g07350, Bradi1g07780, Bradi2g48220, Bradi2g34717, Bradi1g19710, Bradi3g12990, Bradi1g66950, Bradi1g52390, Bradi3g55460, Bradi3g53760, Bradi3g41190, Bradi3g60590, Bradi5g24810, Bradi3g44130, Bradi1g03030, Bradi2g43350, Bradi2g04390, Bradi2g61330, Bradi4g41597, Bradi2g44240, Bradi2g38432,
Bradi1g49765, Bradi2g12140, Bradi2g18290, Bradi4g04120, Bradi3g54507, Bradi1g76413, Bradi2g01511, Bradi1g69435, Bradi3g59650, Bradi4g05600, Bradi2g13560, Bradi1g44015, Bradi2g41540, Bradi2g04460, Bradi5g08970, Bradi3g32931, Bradi5g18680, Bradi2g53770, Bradi1g30370, Bradi1g28980, Bradi2g06190, Bradi5g20425, Bradi1g33506, Bradi3g40907, Bradi1g33055,
Bradi2g52350, Bradi3g00840, Bradi1g69320, Bradi2g06436, Bradi4g05560, Bradi2g61273, Bradi4g23040, Bradi3g40970, Bradi4g07538, Bradi1g42990, Bradi4g23696, Bradi1g54650, Bradi4g30160, Bradi1g47696, Bradi1g66040, Bradi3g41840, Bradi2g54910, Bradi4g26770, Bradi1g49750, Bradi2g44286, Bradi2g50237, Bradi3g59160, Bradi4g37930, Bradi2g47987, Bradi3g54980,
Bradi3g57260, Bradi3g33590, Bradi3g08380, Bradi3g31397, Bradi4g32010, Bradi4g16230, Bradi2g05850, Bradi2g21317, Bradi1g31411, Bradi2g38357, Bradi2g52790, Bradi2g42875, Bradi4g37580, Bradi2g50610, Bradi2g42280, Bradi3g28150, Bradi3g03280, Bradi2g58195, Bradi4g35990, Bradi1g34200, Bradi3g42080, Bradi1g64127, Bradi1g55510, Bradi1g46415, Bradi4g41610,
Bradi2g61965, Bradi2g37410, Bradi2g07293, Bradi4g16740, Bradi1g16195, Bradi2g06160, Bradi5g21740, Bradi2g61215, Bradi1g37205, Bradi2g17410, Bradi1g48275, Bradi1g19940, Bradi1g13520, Bradi2g55807, Bradi3g55690, Bradi2g45635, Bradi4g35390, Bradi3g15905, Bradi2g16020, Bradi3g27252, Bradi5g14693, Bradi1g56960, Bradi2g00240, Bradi2g57608, Bradi3g01667,
Bradi1g75990, Bradi1g48120, Bradi3g37967, Bradi4g26655, Bradi1g72920, Bradi2g45650, Bradi1g36000, Bradi1g42580, Bradi1g09327, Bradi2g40046, Bradi3g42360, Bradi1g36052, Bradi5g19840, Bradi2g14260, Bradi1g54817, Bradi5g20040, Bradi3g13540, Bradi3g38550, Bradi4g06650, Bradi1g30710, Bradi2g40677, Bradi3g29512, Bradi4g13836, Bradi1g09415, Bradi2g11380,
Bradi4g28930, Bradi2g52375, Bradi1g04140, Bradi2g54880, Bradi1g49130, Bradi3g27920, Bradi1g19510, Bradi1g24450, Bradi2g07060, Bradi4g06790, Bradi2g10170, Bradi4g02240, Bradi2g52016, Bradi2g12280, Bradi1g45330, Bradi3g30740, Bradi2g00262, Bradi2g52850, Bradi4g40040, Bradi3g47510, Bradi2g02235, Bradi2g60932, Bradi1g04772, Bradi2g05420, Bradi2g45961,
Bradi2g38640, Bradi5g03086, Bradi3g60180, Bradi1g30891, Bradi1g05550, Bradi1g58680, Bradi2g11440, Bradi5g20210, Bradi2g15890, Bradi4g13750, Bradi2g19207, Bradi5g08591, Bradi3g60483, Bradi3g34375, Bradi2g18280, Bradi4g36020, Bradi3g53130, Bradi1g71100, Bradi1g61477, Bradi2g61300, Bradi2g14120, Bradi2g21770, Bradi2g61842, Bradi2g44510, Bradi2g00520,
Bradi1g25780, Bradi4g10101, Bradi2g02940, Bradi5g01880, Bradi1g15520, Bradi1g18796, Bradi3g45450, Bradi2g51090, Bradi2g43890, Bradi5g25460, Bradi4g11080, Bradi3g21640, Bradi2g05280, Bradi5g20650, Bradi3g06280, Bradi4g44490, Bradi1g56160, Bradi3g01240, Bradi1g04561, Bradi4g28940, Bradi4g06060, Bradi2g06000, Bradi1g08210, Bradi2g57630, Bradi1g76510,
Bradi4g03820, Bradi1g71090, Bradi2g55477, Bradi2g51670, Bradi4g13640, Bradi3g49500, Bradi3g23310, Bradi3g38430, Bradi4g43590, Bradi4g06710, Bradi4g00450, Bradi2g15577, Bradi2g25374, Bradi1g01541, Bradi2g49727, Bradi4g40507, Bradi3g55170, Bradi3g30780, Bradi2g10472, Bradi1g60540, Bradi4g01250, Bradi2g03497, Bradi4g35690, Bradi2g61540, Bradi1g50497,
Bradi2g37120, Bradi3g57807, Bradi3g32770, Bradi1g74070, Bradi4g02940, Bradi2g46390, Bradi3g13810, Bradi1g18470, Bradi1g03410, Bradi4g30170, Bradi2g13265, Bradi2g08322, Bradi1g49997, Bradi1g15820, Bradi2g62030, Bradi2g00226, Bradi2g25940, Bradi4g28877, Bradi3g19077, Bradi3g03690, Bradi1g28267, Bradi3g14340, Bradi4g02690, Bradi5g16330, Bradi2g56597,
Bradi4g29920, Bradi1g59010, Bradi1g21112, Bradi2g36360, Bradi3g13585, Bradi2g28390, Bradi3g37900, Bradi2g21990, Bradi3g42440, Bradi2g53050, Bradi2g06020, Bradi3g55340, Bradi2g06200, Bradi2g57096, Bradi1g27290, Bradi2g23027, Bradi2g06730, Bradi4g36796, Bradi1g60630, Bradi1g01110, Bradi2g55892, Bradi1g52420, Bradi3g27420, Bradi1g08597, Bradi3g13800,
Bradi2g37930, Bradi1g34867, Bradi2g10160, Bradi4g24630, Bradi3g11028, Bradi3g19861, Bradi2g02870, Bradi1g62290, Bradi1g17920, Bradi4g11470, Bradi2g04471, Bradi2g52580, Bradi4g44712, Bradi2g19620, Bradi1g32180, Bradi3g15490, Bradi2g17760, Bradi3g48950, Bradi2g24950, Bradi2g44942, Bradi3g19070, Bradi3g47880, Bradi4g42210, Bradi4g20542, Bradi5g09230,
Bradi2g52410, Bradi2g25807, Bradi4g40550, Bradi3g26980, Bradi3g51577, Bradi2g20170, Bradi1g09250, Bradi1g18310, Bradi2g08900, Bradi5g13880, Bradi1g73802, Bradi1g05655, Bradi3g37580, Bradi3g29060, Bradi4g13420, Bradi1g46010, Bradi4g37590, Bradi4g39530, Bradi2g55770, Bradi3g26385, Bradi1g54700, Bradi1g65725, Bradi3g30165, Bradi2g22228, Bradi1g69780,
Bradi1g72320, Bradi5g15705, Bradi2g16200, Bradi3g32080, Bradi2g61740, Bradi3g13130, Bradi2g35100, Bradi1g20820, Bradi3g46050, Bradi4g26050, Bradi1g26890, Bradi5g01466, Bradi2g09810, Bradi2g33487, Bradi1g08587, Bradi3g03270, Bradi1g73700, Bradi5g17680, Bradi1g00427, Bradi1g48278, Bradi3g40400, Bradi4g07390, Bradi5g26223, Bradi1g33210, Bradi1g18730,
Bradi5g17540, Bradi2g34501, Bradi1g70215, Bradi2g49720, Bradi2g04631, Bradi4g26056, Bradi1g31143, Bradi2g42523, Bradi2g57580, Bradi3g53490, Bradi3g06680, Bradi1g18720, Bradi2g50100, Bradi2g01102, Bradi1g09470, Bradi4g38770, Bradi1g21555, Bradi2g25050, Bradi4g28905, Bradi1g58584, Bradi4g33500, Bradi5g22560, Bradi3g44120, Bradi3g53120, Bradi1g69197,
Bradi4g26776, Bradi2g16442, Bradi2g52730, Bradi2g02930, Bradi3g20590, Bradi2g04520, Bradi2g12100, Bradi4g38680, Bradi1g66455, Bradi1g65400, Bradi2g41210, Bradi3g29890, Bradi4g39381, Bradi3g08370, Bradi5g13870, Bradi1g06887, Bradi4g02660, Bradi1g12370, Bradi5g02322, Bradi4g33930, Bradi1g10720, Bradi5g13790, Bradi1g70430, Bradi1g24325, Bradi1g47330,
Bradi2g01270, Bradi1g02650, Bradi3g32530, Bradi2g20893, Bradi4g25990, Bradi2g21970, Bradi2g15210, Bradi2g39890, Bradi2g10458, Bradi4g20547, Bradi5g11860, Bradi3g28890, Bradi1g09611, Bradi4g40990, Bradi2g03090, Bradi2g25372, Bradi3g07630, Bradi1g07540, Bradi3g21630, Bradi3g43195, Bradi1g70180, Bradi2g56510, Bradi1g34557, Bradi2g41150, Bradi2g38481,
Bradi4g03107, Bradi2g34750, Bradi2g54030, Bradi3g23320, Bradi4g05817, Bradi1g15390, Bradi4g04113, Bradi1g13170, Bradi1g59030, Bradi3g53720, Bradi1g27735, Bradi2g46880, Bradi3g41530, Bradi3g49467, Bradi4g44325, Bradi3g12710, Bradi4g13240, Bradi2g16666, Bradi1g51130, Bradi1g38000, Bradi2g42680, Bradi5g11810, Bradi2g08267, Bradi2g03800, Bradi1g31450,
Bradi4g00510, Bradi2g61712, Bradi2g37810, Bradi2g17350, Bradi1g57190, Bradi3g52470, Bradi2g09520, Bradi2g02261, Bradi2g47067, Bradi2g23950, Bradi3g51437, Bradi2g18717, Bradi2g35680, Bradi2g58710, Bradi4g37160, Bradi1g17380, Bradi5g20840, Bradi5g15167, Bradi2g11560, Bradi3g04947, Bradi3g34580, Bradi2g42471, Bradi2g22940, Bradi4g11864, Bradi3g37060,
Bradi5g13435, Bradi3g36960, Bradi2g02410, Bradi1g62360, Bradi5g12704, Bradi1g42516, Bradi3g19060, Bradi2g61387, Bradi1g10605, Bradi2g08980, Bradi2g10570, Bradi3g33390, Bradi2g20773, Bradi4g33315, Bradi4g29370, Bradi2g55292, Bradi3g41970, Bradi1g44270, Bradi2g13615, Bradi2g48090, Bradi4g38591, Bradi5g16580, Bradi1g56520, Bradi1g33235, Bradi3g56801,
Bradi1g19702, Bradi4g02760, Bradi3g42710, Bradi5g13630, Bradi3g33365, Bradi5g24415, Bradi2g18561, Bradi2g31230, Bradi2g53235, Bradi3g41230, Bradi3g57167, Bradi4g03097, Bradi3g24960, Bradi3g53885, Bradi4g02700, Bradi3g14181, Bradi1g48311, Bradi3g00430, Bradi4g32720, Bradi1g00213, Bradi1g20150, Bradi3g54500, Bradi1g09140, Bradi4g26560, Bradi2g16854,
Bradi1g01520, Bradi2g53650, Bradi3g52000, Bradi2g52777, Bradi1g28770, Bradi3g46470, Bradi2g20270, Bradi3g36520, Bradi2g30590, Bradi3g49255, Bradi2g14780, Bradi2g53220, Bradi4g39987, Bradi3g55470, Bradi1g62672, Bradi4g38580, Bradi5g12820, Bradi1g22060, Bradi3g48580, Bradi2g01090, Bradi1g77182, Bradi1g60531, Bradi2g59335, Bradi2g61631, Bradi3g03140,
Bradi5g21850, Bradi3g50240, Bradi2g58912, Bradi1g19860, Bradi2g13523, Bradi1g16590, Bradi2g13380, Bradi2g50670, Bradi2g24390, Bradi2g27330, Bradi3g01817, Bradi1g19320, Bradi2g55320, Bradi3g05920, Bradi1g67210, Bradi4g36267, Bradi2g37641, Bradi1g01580, Bradi2g58277, Bradi1g00300, Bradi1g36700, Bradi4g06047, Bradi3g12980, Bradi3g54870, Bradi4g19110,
Bradi5g22854, Bradi2g17790, Bradi3g20610, Bradi1g02645, Bradi2g61875, Bradi2g25837, Bradi4g03810, Bradi1g18250, Bradi1g57635, Bradi1g62430, Bradi4g13798, Bradi5g23770, Bradi1g77179, Bradi5g21360, Bradi4g10280, Bradi3g49480, Bradi4g00590, Bradi2g05990, Bradi2g53289, Bradi3g07510, Bradi1g48721, Bradi3g08900, Bradi4g41180, Bradi4g41936, Bradi4g05469,
Bradi1g59170, Bradi4g06850, Bradi3g16427, Bradi2g07840, Bradi2g26190, Bradi2g49777, Bradi1g57120, Bradi2g24780, Bradi1g73890, Bradi3g45977, Bradi4g03121, Bradi2g15231, Bradi4g33690, Bradi3g54700, Bradi3g40392, Bradi2g62257, Bradi2g36840, Bradi2g62460, Bradi3g57425, Bradi1g09980, Bradi2g38256, Bradi1g43140, Bradi4g33323, Bradi2g02503, Bradi1g48730,
Bradi2g21050, Bradi3g42025, Bradi3g54495, Bradi1g75200, Bradi2g52011, Bradi2g00245, Bradi1g53620, Bradi1g20580, Bradi4g06655, Bradi1g13340, Bradi3g50497, Bradi2g07170, Bradi4g12360, Bradi1g09990, Bradi3g24667, Bradi2g42210, Bradi3g29740, Bradi5g20810, Bradi4g36570, Bradi2g15390, Bradi4g31840, Bradi2g15960, Bradi3g34370, Bradi1g34398, Bradi4g05570,
Bradi2g14440, Bradi1g52425, Bradi3g44590, Bradi1g48170, Bradi3g08715, Bradi1g14690, Bradi1g66167, Bradi2g26018, Bradi2g39695, Bradi2g53297, Bradi2g39641, Bradi1g13950, Bradi2g18070, Bradi2g41600, Bradi1g07220, Bradi3g10105, Bradi3g09330, Bradi4g43910, Bradi3g55130, Bradi3g59147, Bradi4g07330, Bradi2g36020, Bradi1g19110, Bradi4g27334, Bradi2g47250,
Bradi2g52362, Bradi5g24420, Bradi1g20830, Bradi3g32441, Bradi1g65000, Bradi3g15920, Bradi4g36127, Bradi1g06235, Bradi1g36800, Bradi2g62760, Bradi2g61810, Bradi2g05710, Bradi2g22770, Bradi1g56800, Bradi1g24030, Bradi2g41027, Bradi2g33630, Bradi4g20520, Bradi2g26260, Bradi4g41021, Bradi4g01290, Bradi1g78014, Bradi2g38910, Bradi1g76910, Bradi5g12055,
Bradi1g75620, Bradi1g53970, Bradi3g41850, Bradi4g43950, Bradi5g16370, Bradi1g26260, Bradi5g13029, Bradi2g22963
